# Tryptophan metabolism - Corynebacterium urogenitale
KEGG pathway cuo00380
Organism: Corynebacterium urogenitale (Prokaryotes > Bacteria > Actinomycetota > Corynebacterium)
Projected from a reference pathway through KEGG orthologs, so not all of it need apply to this organism.
Class: Metabolism > Amino acid metabolism

## Reactions
  3-Hydroxyanthranilate => Cinnavalininate. 2 3-Hydroxyanthranilate + 4 Oxygen <=> Cinnavalininate + 2 Superoxide + 2 Hydrogen peroxide + 2 H+ (R02670, EC 1.11.1.21, 1.11.1.6). Catalysed by catalase: katA (CUROG_09805); catalase-peroxidase: katG (CUROG_00130).
  (Indol-3-yl)acetamide => Indole-3-acetate. (Indol-3-yl)acetamide + H2O <=> Indole-3-acetate + Ammonia (R03096, EC 3.5.1.4). Catalysed by amidase: aam (CUROG_04690).
  2-Oxoadipate => Glutaryl-CoA. 2-Oxoadipate + CoA + NAD+ <=> Glutaryl-CoA + CO2 + NADH + H+ (R01933, EC 1.2.1.-). Catalysed by dihydrolipoyl dehydrogenase: lpd (CUROG_09545).
  Glutaryl-CoA => Crotonoyl-CoA. Glutaryl-CoA + Electron-transferring flavoprotein <=> Crotonoyl-CoA + Reduced electron-transferring flavoprotein + CO2 (R02488, EC 1.3.8.6). Catalysed by glutaryl-CoA dehydrogenase: acdA1 (CUROG_01300).
  Crotonoyl-CoA => (S)-3-Hydroxybutanoyl-CoA. (S)-3-Hydroxybutanoyl-CoA <=> Crotonoyl-CoA + H2O (R03026, EC 4.2.1.17). Catalysed by enoyl-CoA hydratase: echA1 (CUROG_02180); 3-hydroxyacyl-CoA dehydrogenase / enoyl-CoA hydratase / 3-hydroxybutyryl-CoA epimerase: fadJ (CUROG_01125).
  (S)-3-Hydroxybutanoyl-CoA => Acetoacetyl-CoA. (S)-3-Hydroxybutanoyl-CoA + NAD+ <=> Acetoacetyl-CoA + NADH + H+ (R01975, EC 1.1.1.35). Catalysed by 3-hydroxyacyl-CoA dehydrogenase / enoyl-CoA hydratase / 3-hydroxybutyryl-CoA epimerase: fadJ.
  Acetoacetyl-CoA => Acetyl-CoA. 2 Acetyl-CoA <=> CoA + Acetoacetyl-CoA (R00238, EC 2.3.1.9). Catalysed by acetyl-CoA C-acetyltransferase: fadA (CUROG_01130), fadI (CUROG_04235), CUROG_07755.
